Dimethylallyl diphosphate biosynthesis in Zasmidium cellare ATCC 36951

Class: Isoprenoid biosynthesis. Proteins placed by automatic annotation (unreviewed entries).

Sub-pathway: dimethylallyl diphosphate from isopentenyl diphosphate
Step 1 of 1: isopentenyl-diphosphate Delta-isomerase (EC 5.3.3.2). Genes: M409DRAFT_24925 (A0A6A6CD59)
  isopentenyl diphosphate = dimethylallyl diphosphate [RHEA:23284]
